# RNA processing > RNA 3'-end processing > mRNA polyadenylation > Cleavage and Polyadenylation Specificity Factor (CPSF) complex > component Pfs2/FY

Organism: Setaria italica
Source: MapMan bin assignment (PLAZA 5.0)

Genes assigned to this bin (1):
- Seita.1G083500

Identifier: 16.3.1.2.7
Parent bin: RNA processing > RNA 3'-end processing > mRNA polyadenylation > Cleavage and Polyadenylation Specificity Factor (CPSF) complex
